Organism: Quercus lobata
Source: MapMan bin assignment (PLAZA 5.0)

Genes assigned to this bin (3):
- QL03p051875
- QL02p017501
- QL03p057485

MapMan bin: Cell cycle organisation > DNA replication > elongation > DNA polymerase alpha complex > primase component POLA3
Identifier: 13.2.3.1.3
Parent bin: Cell cycle organisation > DNA replication > elongation > DNA polymerase alpha complex
